A KEGG organism pathway
Organism: Muntiacus reevesi (Reeves' muntjac) (Eukaryotes > Animals > Mammals > Artiodactyla)
Projected from a reference pathway through KEGG orthologs, so not all of it need apply to this organism.

[Interactions and regulation (reference wiring, genes placed by orthology)]
* ABCA1 binds APOA1/136175955 [APOA1].
* APOA1/136175955 [APOA1] activates LCAT.
* ANGPTL8 activates ANGPTL3/ANGPTL4.
* APOA1/136175955 [APOA1] binds ABCA1.
* APOB binds SORT1 and LDLR.
* APOE binds LRP1/LRP2.
* LRPAP1 inhibits LRP1/LRP2.
* MYLIP ubiquitinates LDLR.
* VDAC1/VDAC2/VDAC3 binds TSPO2/TSPO.
* TSPO2/TSPO binds VDAC1/VDAC2/VDAC3.
* VDAC1/VDAC2/VDAC3 binds STAR.
* SORT1 binds APOB.

[Genes]
* CYP27A1 (136163215): cholestanetriol 26-monooxygenase [K00488; EC 1.14.15.15]
* CYP7A1 (136144731): cholesterol 7alpha-monooxygenase [K00489; EC 1.14.14.23]
* SOAT2 (136166036): sterol O-acyltransferase [K00637; EC 2.3.1.26]
* SOAT1 (136168534): sterol O-acyltransferase [K00637; EC 2.3.1.26]
* LCAT (136161091): lecithin-cholesterol acyltransferase [K00650; EC 2.3.1.43]
* LIPA (136159970): lysosomal acid lipase/cholesteryl ester hydrolase [K01052; EC 3.1.1.13]
* APOE (136161435): (RefSeq) apolipoprotein E [K04524]
* LRP1 (136167302): low-density lipoprotein receptor-related protein 1 (alpha-2-macroglobulin receptor) [K04550]
* ABCA1 (136176441): ATP-binding cassette, subfamily A (ABC1), member 1 [K05641]
* ABCB11 (136163461): (RefSeq) bile salt export pump isoform X1 [K05664]
* ABCG5 (136162953): ATP-binding cassette, subfamily G (WHITE), member 5 (sterolin 1) [K05683]
* ABCG8 (136164011): ATP-binding cassette, subfamily G (WHITE), member 8 (sterolin 2) [K05684]
* TSPO2 (136151166): translocator protein [K05770]
* TSPO (136160457): translocator protein [K05770]
* VDAC1 (136156112): voltage-dependent anion channel protein 1 [K05862]
* VAPA (136166412): vesicle-associated membrane protein-associated protein A [K06096]
* LRP2 (136165363): low density lipoprotein-related protein 2 [K06233]
* 136170440: platelet glycoprotein 4-like [K06259]
* 136170441: platelet glycoprotein 4-like [K06259]
* 136170448: platelet glycoprotein 4 [K06259]
* APOA1 (136174224): (RefSeq) apolipoprotein A-I [K08757]
* 136175955: apolipoprotein A-I-like [K08757]
* APOA2 (136171691): (RefSeq) apolipoprotein A-II [K08758]
* 136175231: apolipoprotein C-III [K08759]
* APOA4 (136175301): apolipoprotein A-IV [K08760]
* PLTP (136159647): phospholipid transfer protein [K08761]
* ANGPTL4 (136155788): (RefSeq) angiopoietin-related protein 4 [K08767]
* MYLIP (136151580): E3 ubiquitin-protein ligase MYLIP [K10637; EC 2.3.2.27]
* VAPB (136159459): vesicle-associated membrane protein-associated protein B [K10707]
* SORT1 (136148049): sortilin [K12388]
* LDLR (136155747): low-density lipoprotein receptor [K12473]
* NPC2 (136172244): Niemann-Pick C2 protein [K13443]
* SCARB1 (136145560): (RefSeq) scavenger receptor class B member 1 isoform X1 [K13885]
* NCEH1 (136173350): neutral cholesterol ester hydrolase 1 [K14349; EC 3.1.1.-]
* APOB (136162759): (RefSeq) apolipoprotein B-100 [K14462]
* VDAC2 (136159888): voltage-dependent anion channel protein 2 [K15040]
* VDAC3 (136176499): voltage-dependent anion channel protein 3 [K15041]
* STAR (136176423): steroidogenic acute regulatory protein, mitochondrial [K16931]
* APOH (136148964): (RefSeq) beta-2-glycoprotein 1 [K17305]
* OSBPL5 (136169838): oxysterol-binding protein-related protein 5 [K20464]
* LIPC (136172294): hepatic triacylglycerol lipase [K22283; EC 3.1.1.3]
* LIPG (136167675): endothelial lipase [K22284; EC 3.1.1.3]
* APOC2 (136161437): apolipoprotein C-II [K22287]
* ANGPTL3 (136163940): angiopoietin-like 3 [K22288]
* ANGPTL8 (136155751): angiopoietin-like 8 [K22289]
* LRPAP1 (136152967): alpha-2-macroglobulin receptor-associated protein [K22290]

Name of this pathway: Cholesterol metabolism - Muntiacus reevesi (Reeves' muntjac)
KEGG pathway mree04979
Class: Organismal Systems > Digestive system
